Pentose phosphate pathway - Fusobacterium nucleatum subsp. nucleatum ATCC 25586
KEGG pathway fnu00030
Organism: Fusobacterium nucleatum subsp. nucleatum ATCC 25586 (Prokaryotes > Bacteria > Fusobacteriota > Fusobacterium)
The steps and any description are KEGG's general ones. This genome's genes are matched to them by orthology.
Class: Metabolism > Carbohydrate metabolism

[Pentose phosphate pathway (Pentose phosphate cycle) (module M00004, partly present)]
Step 1: beta-D-Glucose 6-phosphate => D-Glucono-1,5-lactone 6-phosphate. Reaction R02736 or R10907. No gene is listed for this step.
Step 2: D-Glucono-1,5-lactone 6-phosphate => 6-Phospho-D-gluconate. Reaction R02035. No gene is listed for this step.
Step 3: 6-Phospho-D-gluconate => D-Ribulose 5-phosphate. Reaction R01528 or R10221. No gene is listed for this step.
Step 4: D-Ribulose 5-phosphate <=> D-Xylulose 5-phosphate (R01529, EC 5.1.3.1). Catalysed by ribulose-phosphate 3-epimerase: FN0680.
Step 5: From the product of step 3: D-Ribulose 5-phosphate <=> D-Ribose 5-phosphate. D-Ribose 5-phosphate <=> D-Ribulose 5-phosphate (R01056, EC 5.3.1.6). Catalysed by ribose 5-phosphate isomerase B: FN1874.
Step 6: D-Ribose 5-phosphate + D-Xylulose 5-phosphate <=> Sedoheptulose 7-phosphate + D-Glyceraldehyde 3-phosphate. Sedoheptulose 7-phosphate + D-Glyceraldehyde 3-phosphate <=> D-Ribose 5-phosphate + D-Xylulose 5-phosphate (R01641, EC 2.2.1.1). Catalysed by transketolase: FN0294, FN0295.
Step 7: Sedoheptulose 7-phosphate + D-Glyceraldehyde 3-phosphate <=> D-Erythrose 4-phosphate + D-Fructose 6-phosphate. Reaction R08575. No gene is listed for this step.
Step 8: D-Erythrose 4-phosphate + D-Xylulose 5-phosphate <=> D-Fructose 6-phosphate + D-Glyceraldehyde 3-phosphate. D-Fructose 6-phosphate + D-Glyceraldehyde 3-phosphate <=> D-Erythrose 4-phosphate + D-Xylulose 5-phosphate (R01067, EC 2.2.1.1). Catalysed by transketolase: FN0294, FN0295.
Step 9: D-Fructose 6-phosphate <=> alpha-D-Glucose 6-phosphate. alpha-D-Glucose 6-phosphate <=> D-Fructose 6-phosphate (R13199, EC 5.3.1.9). Catalysed by glucose-6-phosphate isomerase: FN2054.
Step 10: alpha-D-Glucose 6-phosphate <=> beta-D-Glucose 6-phosphate (R02739, EC 5.3.1.9). Catalysed by glucose-6-phosphate isomerase: FN2054.

[Further reactions]
* D-Fructose 6-phosphate => D-Fructose 1,6-bisphosphate. ATP + D-Fructose 6-phosphate <=> ADP + D-Fructose 1,6-bisphosphate (R00756, EC 2.7.1.11). Catalysed by 6-phosphofructokinase 1: FN0410.
* D-Fructose 1,6-bisphosphate <=> D-Glyceraldehyde 3-phosphate. D-Fructose 1,6-bisphosphate <=> Glycerone phosphate + D-Glyceraldehyde 3-phosphate (R01068, EC 4.1.2.13). Catalysed by fructose-bisphosphate aldolase, class I: FN0322.
* D-Ribose 5-phosphate <=> 5-Phospho-alpha-D-ribose 1-diphosphate. ATP + D-Ribose 5-phosphate <=> AMP + 5-Phospho-alpha-D-ribose 1-diphosphate (R01049, EC 2.7.6.1). Catalysed by ribose-phosphate pyrophosphokinase: FN1992.
* D-Fructose 1,6-bisphosphate => D-Fructose 6-phosphate. D-Fructose 1,6-bisphosphate + H2O <=> D-Fructose 6-phosphate + Orthophosphate (R00762, EC 3.1.3.11). Catalysed by fructose-1,6-bisphosphatase II: FN1159; fructose-1,6-bisphosphatase III: FN0798.
* alpha-D-Glucose 6-phosphate <=> beta-D-Fructose 6-phosphate (R02740, EC 5.3.1.9). Catalysed by glucose-6-phosphate isomerase: FN2054.
* alpha-D-Ribose 1-phosphate <=> D-Ribose 5-phosphate (R01057, EC 5.4.2.2). Catalysed by phosphoglucomutase: FN0559.

[Modules complete in this genome]
* PRPP biosynthesis, ribose-5P => PRPP (M00005)
